Lipoprotein biosynthesis (signal peptide cleavage) in Vagococcus lutrae LBD1

Class: Protein modification. Proteins placed by automatic annotation (unreviewed entries).

Other members. Genes: lspA (T233_00923, V6Q5U4)
